Phosphatidylinositol phosphate biosynthesis in Friedmanniella luteola

Class: Phospholipid metabolism. Proteins placed by automatic annotation (unreviewed entries).

Member. Genes: SAMN04488543_2071 (A0A1H1TP48)
  1,2-di-(9Z-octadecenoyl)-sn-glycero-3-cytidine-5'-diphosphate + 1D-myo-inositol 3-phosphate = 1,2-di-(9Z-octadecenoyl)-sn-glycero-3-phospho-(1D-myo-inositol-3-phosphate) + CMP + H(+) [RHEA:61216]
  a CDP-1,2-diacyl-sn-glycerol + 1D-myo-inositol 3-phosphate = a 1,2-diacyl-sn-glycero-3-phospho-(1D-myo-inositol-3-phosphate) + CMP + H(+) [RHEA:60504]
